MapMan bin: External stimuli response > damage
Species: Brassica rapa
Database: MapMan bin assignment (PLAZA 5.0)
Identifier: 26.8
Parent bin: External stimuli response
Child terms with annotated genes: External stimuli response > damage > elicitor peptide precursor (proPEP) (14); External stimuli response > damage > Pep-elicitor peptide receptor kinase (PEPR) (2)

External stimuli response > damage > elicitor peptide precursor (proPEP) (14):
BraA02t05011Z BraA02t05012Z BraA02t09283Z BraA02t09284Z BraA03t09779Z BraA04t16030Z BraA04t17293Z BraA06t26102Z BraA06t26103Z BraA06t26104Z BraA08t32427Z BraA09t41178Z BraA10t44803Z BraA10t44804Z

External stimuli response > damage > Pep-elicitor peptide receptor kinase (PEPR) (2):
BraA06t24513Z, BraA07t30636Z
